Pyridoxal 5'-phosphate salvage in Aliirhizobium cellulosilyticum

Class: Cofactor metabolism. Proteins placed by automatic annotation (unreviewed entries).

Sub-pathway: pyridoxal 5'-phosphate from pyridoxine 5'-phosphate
Step 1 of 1: pyridoxal 5'-phosphate synthase (EC 1.4.3.5). Genes: pdxH (GGE31_002174, A0A7W6Y3R3)
  pyridoxine 5'-phosphate + O2 = pyridoxal 5'-phosphate + H2O2 [RHEA:15149]
  pyridoxamine 5'-phosphate + O2 + H2O = pyridoxal 5'-phosphate + H2O2 + NH4(+) [RHEA:15817]
